Cellular respiration > oxidative phosphorylation > cytochrome c reductase complex > peptidase component MPP heterodimer > subunit alpha
Vanilla planifolia, MapMan bin assignment (PLAZA 5.0)

Identifier: 2.4.3.3.1
Parent bin: Cellular respiration > oxidative phosphorylation > cytochrome c reductase complex > peptidase component MPP heterodimer

Genes assigned to this bin (4):
- HPP92_000534
- HPP92_000544
- HPP92_019997
- HPP92_023076
